MapMan bin: Protein biosynthesis > organelle machinery > plastidial ribosome > large ribosomal subunit proteome > component psRPL12
Species: Populus trichocarpa
Database: MapMan bin assignment (PLAZA 5.0)
Identifier: 17.7.2.1.10
Parent bin: Protein biosynthesis > organelle machinery > plastidial ribosome > large ribosomal subunit proteome

Genes assigned to this bin (1):
- LOC7496838 (50S ribosomal protein L12, chloroplastic)
